Valine, leucine, and isoleucine metabolism in Corynebacterium simulans PES1
Subsystem of EMBL GEMs Corynebacterium simulans PES1, a genome-scale metabolic model of Corynebacterium simulans PES1. It holds 14 reactions and 11 genes.
The model file names no subsystems; reactions are grouped by the subsystem or pathway that their identifiers have in BiGG, VMH, KEGG or MetaCyc, so a group may be only a fragment of its pathway.

1. Acetolactate synthase (ACLS), EC 2.2.1.6
   H+ + 2 Pyruvate -> (S)-2-Acetolactate + CO2  (cytosol)
   Genes: WP_062035213.1 and WP_062035215.1

2. Dihydroxy-acid dehydratase (2,3-dihydroxy-3-methylbutanoate) (DHAD1), EC 4.2.1.9
   (R)-2,3-Dihydroxy-3-methylbutanoate -> 3-Methyl-2-oxobutanoate + H2O  (cytosol)
   Genes: WP_062035219.1

3. 2-isopropylmalate synthase (IPPS), EC 2.3.3.13
   3-Methyl-2-oxobutanoate + Acetyl-CoA + H2O -> 3-Carboxy-3-hydroxy-4-methylpentanoate + CoA + H+  (cytosol)
   Genes: WP_062036190.1

4. 2-isopropylmalate hydratase (IPPMIb), EC 4.2.1.33
   2-Isopropylmaleate + H2O <-> 3-Carboxy-3-hydroxy-4-methylpentanoate  (cytosol)
   Genes: WP_062035172.1 and WP_062035174.1

5. Valine transaminase (VALTA), EC 2.6.1.6
   2-Oxoglutarate + L-Valine <-> 3-Methyl-2-oxobutanoate + L-Glutamate  (cytosol)
   Genes: WP_061923579.1

6. Isoleucine transaminase (ILETA), EC 2.6.1.42
   2-Oxoglutarate + L-Isoleucine <-> (S)-3-Methyl-2-oxopentanoate + L-Glutamate  (cytosol)
   Genes: WP_061923579.1

7. Leucine transaminase (LEUTA), EC 2.6.1.67
   2-Oxoglutarate + L-Leucine <-> 4-Methyl-2-oxopentanoate + L-Glutamate  (cytosol)
   Genes: WP_061923579.1

8. 3-isopropylmalate dehydrogenase (IPMD), EC 1.1.1.85
   3-Carboxy-2-hydroxy-4-methylpentanoate + NAD+ -> 3-Carboxy-4-methyl-2-oxopentanoate + H+ + NADH  (cytosol)
   Genes: WP_062035201.1

9. 2-Oxo-4-methyl-3-carboxypentanoate decarboxylation (OMCDC), EC 1.1.1.85
   3-Carboxy-4-methyl-2-oxopentanoate + H+ -> 4-Methyl-2-oxopentanoate + CO2  (cytosol)
   Genes: none (spontaneous)

10. 3-isopropylmalate dehydratase (IPPMIa), EC 4.2.1.33
   3-Carboxy-2-hydroxy-4-methylpentanoate <-> 2-Isopropylmaleate + H2O  (cytosol)
   Genes: WP_062035172.1 and WP_062035174.1

11. L-threonine deaminase (THRD_L), EC 4.3.1.19
   L-Threonine -> 2-Oxobutanoate + Ammonium  (cytosol)
   Genes: AWU68_RS00035 or WP_062038286.1

12. 2-aceto-2-hydroxybutanoate synthase (ACHBS), EC 2.2.1.6
   2-Oxobutanoate + H+ + Pyruvate -> (S)-2-Aceto-2-hydroxybutanoate + CO2  (cytosol)

13. Ketol-acid reductoisomerase (2-Acetolactate) (KARA2), EC 1.1.1.86
   (S)-2-Aceto-2-hydroxybutanoate + H+ + NADPH <-> (R)-2,3-Dihydroxy-3-methylpentanoate + NADP+  (cytosol)
   Genes: WP_062035210.1

14. Dihydroxy-acid dehydratase (2,3-dihydroxy-3-methylpentanoate) (DHAD2), EC 4.2.1.9
   (R)-2,3-Dihydroxy-3-methylpentanoate -> (S)-3-Methyl-2-oxopentanoate + H2O  (cytosol)
   Genes: WP_062035219.1